XMP biosynthesis via de novo pathway in Myroides marinus

Class: Purine metabolism. Proteins placed by automatic annotation (unreviewed entries).

Sub-pathway: XMP from IMP
Step 1 of 1: IMP dehydrogenase (EC 1.1.1.205). Genes: guaB (AV926_07635, A0A165RH29)
  IMP + NAD(+) + H2O = XMP + NADH + H(+) [RHEA:11708]
